Glutathione metabolism in Hymenobacter wooponensis

Class: Sulfur metabolism. Proteins placed by automatic annotation (unreviewed entries).

Member: gamma-glutamyltransferase (EC 2.3.2.2); glutathione gamma-glutamate hydrolase (EC 3.4.19.13). Genes: ggt (EU557_17495, A0A4Z0MGY6)
  an N-terminal (5-L-glutamyl)-[peptide] + an alpha-amino acid = 5-L-glutamyl amino acid + an N-terminal L-alpha-aminoacyl-[peptide] [RHEA:23904]
  glutathione + H2O = L-cysteinylglycine + L-glutamate [RHEA:28807]
  an S-substituted glutathione + H2O = an S-substituted L-cysteinylglycine + L-glutamate [RHEA:59468]
